trans, trans-farnesyl diphosphate biosynthesis

Organism: Zea mays CML247
Source: MaizeGDB_E2P2_CML247 E2P2 pathway table (computationally predicted pathway/genome database)

Identifier: PWY-5123
Synonyms: FPP biosynthesis
Pathway class: All-Trans-Farnesyl-PP-Biosynthesis
Linked pathways: prenyl diphosphate -> methylerythritol phosphate pathway I
Evidence in the reference record: experimental

Summary (from the reference record of this pathway):
General Information: Farnesyl pyrophosphate (FPP) is a crucial compound involved in the biosynthesis of a variety of terpenoids including sesquiterpenoids and sterols. Moreover, FPP is also used in posttranslational modifications of proteins (farnesylation) which is believed to act as a membrane attachment device. The biosynthesis of FPP is largely thought to occur in the cytosol where sesquiterpenoids and sterols are produced. This cytosolic FPP is synthesized from the condensation of DMAPP (dimethylallyl pyrophosphate) and two molecules of IPP (isopentenyl pyrophosphate) originating from the mevalonate pathway I [PMID 16179482, 11289612]. However, FPP is also found in other plant organelles (plastids and mitochondria [PMID 14630967, 16179482]) where IPP and DMAPP may also originate from the methylerythritol phosphate pathway I instead of the mevalonate pathway. The synthesis of FPP is the result of two head-to-tail condensation reactions: first GPP (geranyl pyrophosphate) is formed from the condensation of DMAPP and IPP; another IPP molecule is then added to form FPP.

Steps:
1. prenyl diphosphate <=> 3-methylbut-3-en-1-yl diphosphate (EC 5.3.3.2; IPPISOM-RXN)
   enzyme: isopentenyl-diphosphate Delta-isomerase, encoded by Zm00023ab198050, Zm00023ab296820, Zm00023ab333110, Zm00023ab360000
2. prenyl diphosphate + 3-methylbut-3-en-1-yl diphosphate => geranyl diphosphate + diphosphate (EC 2.5.1.1; GPPSYN-RXN)
   enzyme: dimethylallyltranstransferase, encoded by Zm00023ab110930, Zm00023ab334950
3. geranyl diphosphate + 3-methylbut-3-en-1-yl diphosphate => (2E,6E)-farnesyl diphosphate + diphosphate (EC 2.5.1.10; FPPSYN-RXN)
   enzyme: (2E,6E)-farnesyl diphosphate synthase, encoded by Zm00023ab110930, Zm00023ab159860, Zm00023ab334950, Zm00023ab352720, Zm00023ab372130
   follows step 1

Genes (9): Zm00023ab198050, Zm00023ab296820, Zm00023ab333110, Zm00023ab360000, Zm00023ab110930, Zm00023ab334950, Zm00023ab159860, Zm00023ab352720, Zm00023ab372130
